# Bacterial chemotaxis - Aeribacillus composti
KEGG pathway acop02030
Organism: Aeribacillus composti (Prokaryotes > Bacteria > Bacilli > Aeribacillus)
Projected from a reference pathway through KEGG orthologs, so not all of it need apply to this organism.
Class: Cellular Processes > Cell motility

[Interactions and regulation (reference wiring, genes placed by orthology)]
  RI196_10635 [cheA] activates RI196_15930 [cheY]/RI196_09575 [cheY]/RI196_10685 [cheY], RI196_10640 [cheB] and RI196_07140 [cheV] by phosphorylation.
  RI196_10640 [cheB] activates and inhibits RI196_12725 [mcp] group (RI196_12725 [mcp], RI196_16350 [mcp], RI196_17565 [mcp], RI196_03020 [mcp], RI196_03070 [mcp], RI196_06735 [mcp], RI196_07090 [mcp], RI196_09085 [mcp], RI196_09695 [mcp]) by demethylation.
  RI196_12725 [mcp] group activates the complex of RI196_10630 [cheW] + RI196_10635 [cheA].
  RI196_15930 [cheY]/RI196_09575 [cheY]/RI196_10685 [cheY] acts indirectly on the complex of fliY + fliM.
  RI196_15930 [cheY]/RI196_09575 [cheY]/RI196_10685 [cheY] dissociates from RI196_10625 [cheC].
  RI196_10625 [cheC] binds RI196_10620 [cheD].
  RI196_10620 [cheD] activates RI196_12725 [mcp] group.
  The complex of fliY + fliM acts indirectly on the complex of motA + motB.
  RI196_11705 [cheR] activates and inhibits RI196_12725 [mcp] group by methylation.
  fliY inhibits RI196_15930 [cheY]/RI196_09575 [cheY]/RI196_10685 [cheY] by dephosphorylation.
  D-Ribose activates RI196_17990 [rbsB]/RI196_02235 [rbsB]/RI196_03115 [rbsB].

[Genes]
  RI196_12725: methyl-accepting chemotaxis protein [K03406]
  RI196_16350: HAMP domain-containing methyl-accepting chemotaxis protein [K03406]
  RI196_17565: methyl-accepting chemotaxis protein [K03406]
  RI196_03020: methyl-accepting chemotaxis protein [K03406]
  RI196_03070: methyl-accepting chemotaxis protein [K03406]
  RI196_06735: methyl-accepting chemotaxis protein [K03406]
  RI196_07090: methyl-accepting chemotaxis protein [K03406]
  RI196_09085: methyl-accepting chemotaxis protein [K03406]
  RI196_09695: cache domain-containing protein [K03406]
  RI196_17990: substrate-binding domain-containing protein [K10439]
  RI196_02235: sugar ABC transporter substrate-binding protein [K10439]
  RI196_03115: ABC transporter substrate-binding protein [K10439]
  RI196_10635: chemotaxis protein CheA [K03407; EC 2.7.13.3]
  RI196_10630: chemotaxis protein CheW [K03408]
  RI196_15930: hypothetical protein [K03413]
  RI196_09575: response regulator [K03413]
  RI196_10685: response regulator [K03413]
  RI196_10625: chemotaxis protein CheC [K03410]
  RI196_10640: chemotaxis response regulator protein-glutamate methylesterase [K03412; EC 3.1.1.61, 3.5.1.44]
  RI196_07140: chemotaxis protein [K03415]
  RI196_10620: chemotaxis protein CheD [K03411; EC 3.5.1.44]
  RI196_11705: protein-glutamate O-methyltransferase CheR [K00575; EC 2.1.1.80]
  fliM (RI196_10695): flagellar motor switch protein FliM [K02416]
  fliY (RI196_10690): flagellar motor switch phosphatase FliY [K02417]
  motA (RI196_06935): flagellar motor stator protein MotA [K02556]
  motB (RI196_06930): flagellar motor protein MotB [K02557]
